Biotin biosynthesis in Acidithiobacillus marinus

Class: Cofactor biosynthesis. Proteins placed by automatic annotation (unreviewed entries).

Sub-pathway: 7,8-diaminononanoate from 8-amino-7-oxononanoate (SAM route)
Step 1 of 1: adenosylmethionine--8-amino-7-oxononanoate transaminase (EC 2.6.1.62). Genes: bioA (B1757_12150, A0A2I1DJH2)
  (8S)-8-amino-7-oxononanoate + S-adenosyl-L-methionine = S-adenosyl-4-methylsulfanyl-2-oxobutanoate + (7R,8S)-7,8-diammoniononanoate [RHEA:16861]

Sub-pathway: biotin from 7,8-diaminononanoate
Step 1 of 2: dethiobiotin synthase (EC 6.3.3.3). Genes: bioD (B1757_00980, A0A2I1DQ33)
  (7R,8S)-7,8-diammoniononanoate + CO2 + ATP = (4R,5S)-dethiobiotin + ADP + phosphate + 3 H(+) [RHEA:15805]
Step 2 of 2: biotin synthase (EC 2.8.1.6). Genes: bioB (B1757_01055, A0A2I1DQ32)
  (4R,5S)-dethiobiotin + (sulfur carrier)-SH + 2 reduced [2Fe-2S]-[ferredoxin] + 2 S-adenosyl-L-methionine = (sulfur carrier)-H + biotin + 2 5'-deoxyadenosine + 2 L-methionine + 2 oxidized [2Fe-2S]-[ferredoxin] [RHEA:22060]

Not placed at a step:
Member: malonyl-[acyl-carrier protein] O-methyltransferase (EC 2.1.1.197). Genes: bioC (B1757_00975, A0A2I1DQ19)
  malonyl-[ACP] + S-adenosyl-L-methionine = malonyl-[ACP] methyl ester + S-adenosyl-L-homocysteine [RHEA:17105]
Member: 8-amino-7-oxononanoate synthase (EC 2.3.1.47). Genes: bioF (B1757_00965, A0A2I1DPY5)
  6-carboxyhexanoyl-[ACP] + L-alanine + H(+) = (8S)-8-amino-7-oxononanoate + holo-[ACP] + CO2 [RHEA:42288]
